Organism: Mycobacterium arosiense ATCC BAA-1401 = DSM 45069. Proteins placed by automatic annotation (unreviewed entries).

Other members. Genes: pafA (BST14_24795, A0A1W9Z6Z0)

Pathway: protein pupylation (protein modification) in Mycobacterium arosiense ATCC BAA-1401 = DSM 45069.
